Archaella in Natronococcus occultus SP4

Genome GCF_000328685.1 (Euryarchaeota); 9 of 14 orthologous groups present.

- ArlA, Archaellin (archaeal flagellin) ArlA/FlaB (COG1681): NATOC_RS11155 (WP_049888753.1, 230 aa), NATOC_RS11160 (WP_015321553.1, 267 aa), NATOC_RS11165 (WP_015321554.1, 197 aa), NATOC_RS11170 (WP_015321555.1, 193 aa)
- ArlJ, Archaellum membrane component ArlJ/FlaJ (COG1955): NATOC_RS05485 (WP_015320433.1, 679 aa), NATOC_RS11120 (WP_015321546.1, 588 aa)
- ArlH, Archaellum ATP-binding component ArlH/FlaH (COG2874): NATOC_RS11130 (WP_015321548.1, 242 aa)
- ArlD, Archaellum component ArlD/ArlE/FlaD/FlaE (COG3351): NATOC_RS11115 (WP_015321545.1, 142 aa), NATOC_RS11145 (WP_015321551.1, 360 aa)
- ArlF, Archaellum component ArlF, ArlF/FlaF/FlaG flagellin family (COG3353): NATOC_RS11140 (WP_015321550.1, 143 aa)
- ArlG, Archaellum component ArlG, ArlG/FlaF/FlaG flagellin family (COG3354): NATOC_RS11135 (WP_015321549.1, 161 aa)
- AbfR1, Transcriptional regulator of archaellar biosynthesis/biofilm formation AfbR (COG3355): NATOC_RS00750 (WP_015319494.1, 125 aa), NATOC_RS04770 (WP_015320291.1, 122 aa), NATOC_RS15360 (WP_015322395.1, 118 aa), NATOC_RS17655 (WP_049888839.1, 137 aa), NATOC_RS17985 (WP_015322911.1, 197 aa), NATOC_RS18330 (WP_015322976.1, 125 aa)
- ArnR, Transcriptional regulator of archaellar expression ArnR (COG4742): NATOC_RS08600 (WP_015321042.1, 279 aa), NATOC_RS09410 (WP_015321199.1, 264 aa), NATOC_RS14330 (WP_015322178.1, 76 aa), NATOC_RS17475 (WP_015322807.1, 282 aa), NATOC_RS22610 (WP_174299195.1, 190 aa), NATOC_RS22680 (WP_015320555.1, 382 aa)
- TbsP, Regulator of haloarchaeal motility, adhesion and cell morphology (COG6084): NATOC_RS07330 (WP_015320792.1, 272 aa)
Not found in this genome: ArlC (COG3352), ArlK (COG6082), ArlX (COG6090), CheF (COG2469), EarA (COG3373)
